nitrate reduction II (assimilatory)

Organism: Zea mays CML69
Source: MaizeGDB_E2P2_CML69 E2P2 pathway table (computationally predicted pathway/genome database)

Reactions in order:
1. H+ + nitrate + NADH => nitrite + H2O + NAD+ (EC 1.7.1.1; NITRATE-REDUCTASE-NADH-RXN)
   enzyme: nitrate reductase (NADH), encoded by Zm00020ab038330, Zm00020ab178210, Zm00020ab248770
2. nitrite + 6 reduced ferredoxin [iron-sulfur] cluster + 8 H+ => ammonium + 2 H2O + 6 oxidized ferredoxin [iron-sulfur] cluster (EC 1.7.7.1; FERREDOXIN--NITRITE-REDUCTASE-RXN)
   enzyme: ferredoxin--nitrite reductase, encoded by Zm00020ab196100, Zm00020ab259320
3. ammonium + L-glutamate + ATP => H+ + L-glutamine + ADP + phosphate (EC 6.3.1.2; GLUTAMINESYN-RXN)
   enzyme: glutamine synthetase, encoded by Zm00020ab009630, Zm00020ab009640, Zm00020ab047440, Zm00020ab055620, Zm00020ab192640, Zm00020ab257210, Zm00020ab405350, Zm00020ab439990

Genes (13): Zm00020ab038330, Zm00020ab178210, Zm00020ab248770, Zm00020ab196100, Zm00020ab259320, Zm00020ab009630, Zm00020ab009640, Zm00020ab047440, Zm00020ab055620, Zm00020ab192640, Zm00020ab257210, Zm00020ab405350, Zm00020ab439990

Identifier: PWY-381
Synonyms: nitrate assimilation
Pathway class: Nitrate Reduction
Evidence in the reference record: computational

Summary (from the reference record of this pathway):
In plants, nitrate is an important source of nitrogen. Nitrate assimilation begins with the uptake of nitrate from the soil by the root. Root epidermal and cortical cells are the first to actively transport nitrate into their cytosols. Nitrate then crosses the endodermis of the root and is released into the xylem. After long distance transport up the xylem, nitrate is again actively transported into the cells of the leaf. Once in the cell, nitrate can be stored in the vacuole (due to toxicity) or reduced to nitrite by the enzyme nitrate reductase (NR). Nitrite is transported into the chloroplast, where it is reduced to ammonia by nitrite reductase (NiR). The final step of the pathway is the incorporation of ammonia into glutamine by glutamine synthetase.
